Organism: Marchantia polymorpha
Source: MapMan bin assignment (PLAZA 5.0)

Genes assigned to this bin (2):
- Mapoly0036s0134
- Mapoly0077s0027

MapMan bin: Vesicle trafficking > post-Golgi trafficking > vesicle tethering > RAB5-RAB7-dependent pathway > small GTPase (RAB5)
Identifier: 22.3.4.5.1
Parent bin: Vesicle trafficking > post-Golgi trafficking > vesicle tethering > RAB5-RAB7-dependent pathway
